Ergothioneine biosynthesis in Saccharopolyspora terrae

Class: Amino-acid biosynthesis. Proteins placed by automatic annotation (unreviewed entries).

Member: glutamate--cysteine ligase (EC 6.3.2.2). Genes: egtA (E1181_09860, A0A4R4W360)
  L-cysteine + L-glutamate + ATP = gamma-L-glutamyl-L-cysteine + ADP + phosphate + H(+) [RHEA:13285]
Member: L-histidine N(alpha)-methyltransferase (EC 2.1.1.44). Genes: egtD (E1181_09875, A0A4R4VVM0)
  L-histidine + 3 S-adenosyl-L-methionine = hercynine + 3 S-adenosyl-L-homocysteine + 3 H(+) [RHEA:38471]
Member: gamma-glutamyl hercynylcysteine S-oxide synthase (EC 1.14.99.50). Genes: egtB (E1181_09865, A0A4R4VQE1)
  gamma-L-glutamyl-L-cysteine + hercynine + O2 = gamma-L-glutamyl-hercynylcysteine S-oxide + H2O [RHEA:42672]
Member: gamma-glutamyl hercynylcysteine S-oxide hydrolase (EC 3.5.1.118). Genes: egtC (E1181_09870, A0A4R4VNX6)
  gamma-L-glutamyl-hercynylcysteine S-oxide + H2O = S-(hercyn-2-yl)-L-cysteine S-oxide + L-glutamate [RHEA:42684]
